Organism: Punica granatum
Source: MapMan bin assignment (PLAZA 5.0)

ATG8-binding cargo receptor activities (8):
PGR031G1229, PGR031G2850, PGR042G0272, PGR042G2076, PGR042G2528, PGR044G0319, PGR044G1972, PGR083G0067

ATG8/12-activating E1 (1):
PGR004G0809

ATG12-ATG5-ATG16 conjugation system (3):
PGR042G3996 PGR044G1116 PGR083G1837

ATG8-phosphatidylethanolamine conjugation system (8):
PGR142G1068, PGR142G2029, PGR031G1819, PGR004G0850, PGR142G2472, PGR142G1672, PGR083G2211, PGR004G1940

Membrane shuttling (11):
PGR142G1681, PGR044G1639, PGR142G3225, PGR044G0272, PGR044G1515, PGR083G0549, PGR142G3637, PGR031G2196, PGR119G2390, PGR083G0875, PGR142G1772

MapMan bin: Protein homeostasis > autophagy > phagophore expansion
Identifier: 19.3.3
Parent bin: Protein homeostasis > autophagy
Child terms with annotated genes: Protein homeostasis > autophagy > phagophore expansion > ATG8-binding cargo receptor activities (8); Protein homeostasis > autophagy > phagophore expansion > ATG8/12-activating E1 protein (ATG7) (1); Protein homeostasis > autophagy > phagophore expansion > ATG12-ATG5-ATG16 conjugation system (3); Protein homeostasis > autophagy > phagophore expansion > ATG8-phosphatidylethanolamine conjugation system (8); Protein homeostasis > autophagy > phagophore expansion > membrane shuttling (11)
